# Selenocompound metabolism - Ips typographus (European spruce bark beetle)
KEGG pathway ity00450
Organism: Ips typographus (European spruce bark beetle)
Derived from the reference map by orthology, which does not show that the pathway is active here.
Only part of this genome's gene assignments is listed here.
Class: Metabolism > Metabolism of other amino acids

[Reactions]
  Hydrogen selenide => Selenophosphoric acid. ATP + Hydrogen selenide + H2O <=> AMP + Selenophosphoric acid + Orthophosphate (R03595, EC 2.7.9.3). Catalysed by selenide, water dikinase: Sps1 (145729443).
  Se-Methyl-L-selenocysteine => Methaneselenol. Se-Methyl-L-selenocysteine + H2O <=> Pyruvate + Ammonia + Methaneselenol (R09366, EC 4.4.1.13). Catalysed by kynurenine---oxoglutarate transaminase / cysteine-S-conjugate beta-lyase / glutamine---phenylpyruvate transaminase: Kyat (145731280).
  Se-Methyl-L-selenocysteine => Methylselenopyruvate. Se-Methyl-L-selenocysteine + 4-Methylthio-2-oxobutanoic acid <=> Methylselenopyruvate + L-Methionine (R09373, EC 2.6.1.-). Catalysed by kynurenine---oxoglutarate transaminase / cysteine-S-conjugate beta-lyase / glutamine---phenylpyruvate transaminase: Kyat.
  L-Selenocystathionine => Selenohomocysteine. L-Selenocystathionine + H2O <=> Selenohomocysteine + Ammonia + Pyruvate (R04941, EC 4.4.1.13). Catalysed by kynurenine---oxoglutarate transaminase / cysteine-S-conjugate beta-lyase / glutamine---phenylpyruvate transaminase: Kyat.
